Pentose phosphate pathway in Haematobacter massiliensis CCUG 47968
Subsystem of EMBL GEMs Haematobacter massiliensis CCUG 47968, a genome-scale metabolic model of Haematobacter massiliensis CCUG 47968. It holds 14 reactions and 12 genes.
The model file names no subsystems; reactions are grouped by the subsystem or pathway that their identifiers have in BiGG, VMH, KEGG or MetaCyc, so a group may be only a fragment of its pathway.

1. Glucose 6-phosphate dehydrogenase (G6PDH2r), EC 1.1.1.49
   D-Glucose 6-phosphate + NADP+ <=> 6-phospho-D-glucono-1,5-lactone + H+ + NADPH  (cytosol)
   Genes: WP_035706708.1

2. 6-phosphogluconolactonase (PGL), EC 3.1.1.31
   6-phospho-D-glucono-1,5-lactone + H2O => 6-Phospho-D-gluconate + H+  (cytosol)
   Genes: WP_035706706.1

3. 6-phosphogluconate dehydratase (EDD), EC 4.2.1.12
   6-Phospho-D-gluconate => 2-Dehydro-3-deoxy-D-gluconate 6-phosphate + H2O  (cytosol)
   Genes: WP_035707698.1

4. 2-dehydro-3-deoxy-phosphogluconate aldolase (EDA), EC 4.1.2.55
   2-Dehydro-3-deoxy-D-gluconate 6-phosphate => Glyceraldehyde 3-phosphate + Pyruvate  (cytosol)
   Genes: WP_035713119.1

5. Transaldolase (TALA), EC 2.2.1.2
   Glyceraldehyde 3-phosphate + Sedoheptulose 7-phosphate <=> D-Erythrose 4-phosphate + D-Fructose 6-phosphate  (cytosol)
   Genes: WP_035707584.1

6. Sedoheptulose 1,7-bisphosphate D-glyceraldehyde-3-phosphate-lyase (FBA3), EC 4.1.2.13
   Sedoheptulose 1,7-bisphosphate <=> Dihydroxyacetone phosphate + D-Erythrose 4-phosphate  (cytosol)
   Genes: WP_035707033.1 or WP_035714480.1

7. Transketolase (TKT2), EC 2.2.1.1
   D-Erythrose 4-phosphate + D-Xylulose 5-phosphate <=> D-Fructose 6-phosphate + Glyceraldehyde 3-phosphate  (cytosol)
   Genes: WP_035705478.1

8. Transketolase (TKT1), EC 2.2.1.1
   Alpha-D-Ribose 5-phosphate + D-Xylulose 5-phosphate <=> Glyceraldehyde 3-phosphate + Sedoheptulose 7-phosphate  (cytosol)
   Genes: WP_035705478.1

9. Phosphofructokinase (s7p) (PFK_3), EC 2.7.1.11
   ATP + Sedoheptulose 7-phosphate => ADP + H+ + Sedoheptulose 1,7-bisphosphate  (cytosol)

10. Sedoheptulose-bisphosphatase (SBP), EC 3.1.3.37
   H2O + Sedoheptulose 1,7-bisphosphate => Phosphate + Sedoheptulose 7-phosphate  (cytosol)

11. Glucose 6 phosphate isomerase (G6PI), EC 5.3.1.9
   D-Glucose 6-phosphate <=> Beta D glucose 6 phosphate  (cytosol)
   Genes: WP_035706705.1

12. Beta-D-Glucose-6-phosphate NADP+ 1-oxoreductase (G6PBDH), EC 1.1.1.49
   NADP+ + Beta D glucose 6 phosphate => 6-phospho-D-glucono-1,5-lactone + H+ + NADPH  (cytosol)
   Genes: WP_035706708.1

13. Ribose-5-phosphate isomerase (RPI), EC 5.3.1.6
   Alpha-D-Ribose 5-phosphate <=> D-Ribulose 5-phosphate  (cytosol)
   Genes: WP_035708774.1

14. Ribulose 5-phosphate 3-epimerase (RPE), EC 5.1.3.1
   D-Ribulose 5-phosphate <=> D-Xylulose 5-phosphate  (cytosol)
   Genes: WP_035705681.1 or WP_035714490.1

Genes: WP_035713119.1, WP_035707698.1, WP_035707033.1, WP_035714480.1, WP_035706708.1, WP_035706705.1, WP_035706706.1, WP_035705681.1, WP_035714490.1, WP_035708774.1, WP_035707584.1, WP_035705478.1